Organism: Amborella trichopoda
Source: MapMan bin assignment (PLAZA 5.0)

Subgroup 1 (2):
ATR0559G283, ATR0564G513

UAP56-associated factor (1):
ATR0602G161

MapMan bin: RNA processing > messenger ribonucleoparticle (mRNP) export > TREX/THO mRNP trafficking complex > mRNA export adaptor activities
Identifier: 16.10.1.2
Parent bin: RNA processing > messenger ribonucleoparticle (mRNP) export > TREX/THO mRNP trafficking complex
Child terms with annotated genes: RNA processing > messenger ribonucleoparticle (mRNP) export > TREX/THO mRNP trafficking complex > mRNA export adaptor activities > mRNA-binding adaptor (ALY/Tho4) (2); RNA processing > messenger ribonucleoparticle (mRNP) export > TREX/THO mRNP trafficking complex > mRNA export adaptor activities > UAP56-associated factor (UIEF) (1)
